UMP biosynthesis via de novo pathway in Haloarcula marismortui ATCC 43049

Class: Pyrimidine metabolism. Proteins placed by automatic annotation (unreviewed entries).

Sub-pathway: (S)-dihydroorotate from bicarbonate
Step 1 of 3: carbamoyl-phosphate synthase (glutamine-hydrolyzing) (EC 6.3.5.5); glutaminase (EC 3.5.1.2). Genes: carA (rrnAC3363, Q5UXF1)
  hydrogencarbonate + L-glutamine + 2 ATP + H2O = carbamoyl phosphate + L-glutamate + 2 ADP + phosphate + 2 H(+) [RHEA:18633]
  L-glutamine + H2O = L-glutamate + NH4(+) [RHEA:15889]
Step 1 of 3: carbamoyl-phosphate synthase (glutamine-hydrolyzing) (EC 6.3.5.5); carbamoyl-phosphate synthase (ammonia) (EC 6.3.4.16). Genes: carB (rrnAC3360, Q5UXF4)
  hydrogencarbonate + L-glutamine + 2 ATP + H2O = carbamoyl phosphate + L-glutamate + 2 ADP + phosphate + 2 H(+) [RHEA:18633]
  hydrogencarbonate + NH4(+) + 2 ATP = carbamoyl phosphate + 2 ADP + phosphate + 2 H(+) [RHEA:18029]
Step 3 of 3: dihydroorotase (EC 3.5.2.3). Genes: pyrC (rrnAC2232, Q5V088)
  (S)-dihydroorotate + H2O = N-carbamoyl-L-aspartate + H(+) [RHEA:24296]

Sub-pathway: UMP from orotate
Step 1 of 2: orotate phosphoribosyltransferase (EC 2.4.2.10). Genes: pyrE1 (rrnAC2521, Q5UZH9)
  orotidine 5'-phosphate + diphosphate = orotate + 5-phospho-alpha-D-ribose 1-diphosphate [RHEA:10380]
